Pyrimidine salvage in Natronosalvus vescus CGA3

Genome GCF_023973145.1 (Euryarchaeota); 8 of 11 orthologous groups present.

- Cdd, Cytidine deaminase (COG0295; EC 3.5.4.5): NGM68_RS03895 (WP_252700340.1, 130 aa)
- SsnA, Cytosine deaminase (COG0402; EC 3.5.4.1): NGM68_RS03280 (WP_252700221.1, 340 aa), NGM68_RS07705 (WP_252701067.1, 474 aa), NGM68_RS08655 (WP_252701238.1, 430 aa)
- Upp, Uracil phosphoribosyltransferase (COG0035; EC 2.4.2.9): NGM68_RS01790 (WP_252699950.1, 225 aa)
- Udk, Uridine kinase (COG0572; EC 2.7.1.48): NGM68_RS14280 (WP_252698908.1, 223 aa)
- NrdA, Ribonucleotide reductase alpha subunit (COG0209; EC 1.17.4.1): NGM68_RS14220 (WP_252698897.1, 1031 aa)
- Tdk, Thymidine kinase (COG1435; EC 2.7.1.21): NGM68_RS14755 (WP_252698998.1, 194 aa)
- Udp, Uridine phosphorylase (COG2820; EC 2.4.2.3): NGM68_RS07210 (WP_252700971.1, 242 aa), NGM68_RS14805 (WP_252699008.1, 273 aa)
- URH1, Pyrimidine-specific ribonucleoside hydrolase (COG1957; EC 3.2.2.8): NGM68_RS03350 (WP_252700235.1, 375 aa)
Not found in this genome: PyrR (COG2065), DeoA (COG0213), NrdB (COG0208)
